Organism: Pyricularia grisea. Proteins placed by automatic annotation (unreviewed entries).

Member: 4-hydroxybenzoate polyprenyltransferase (EC 2.5.1.39). Genes: PgNI_08175 (A0A6P8AU69)
  an all-trans-polyprenyl diphosphate + 4-hydroxybenzoate = a 4-hydroxy-3-(all-trans-polyprenyl)benzoate + diphosphate [RHEA:44504]

Pathway: terpenoid biosynthesis (secondary metabolite biosynthesis) in Pyricularia grisea.
